AMP biosynthesis via de novo pathway in Mycobacterium syngnathidarum

Class: Purine metabolism. Proteins placed by automatic annotation (unreviewed entries).

Sub-pathway: AMP from IMP
Step 1 of 2: adenylosuccinate synthase (EC 6.3.4.4). Genes: purA (BKG61_29825, A0A1S1JE93)
  IMP + L-aspartate + GTP = N(6)-(1,2-dicarboxyethyl)-AMP + GDP + phosphate + 2 H(+) [RHEA:15753]
Step 2 of 2: adenylosuccinate lyase (EC 4.3.2.2). Genes: BKG61_28590 (A0A1Q9W7J0)
  N(6)-(1,2-dicarboxyethyl)-AMP = fumarate + AMP [RHEA:16853]
  (2S)-2-[5-amino-1-(5-phospho-beta-D-ribosyl)imidazole-4-carboxamido]succinate = 5-amino-1-(5-phospho-beta-D-ribosyl)imidazole-4-carboxamide + fumarate [RHEA:23920]
